7-cyano-7-deazaguanine biosynthesis in Pseudoalteromonas phenolica

Class: Purine metabolism. Proteins placed by automatic annotation (unreviewed entries).

Member: 6-carboxytetrahydropterin synthase (EC 4.1.2.50). Genes: PP2015_1557 (A0A0S2K1B7)
  7,8-dihydroneopterin 3'-triphosphate + H2O = 6-carboxy-5,6,7,8-tetrahydropterin + triphosphate + acetaldehyde + 2 H(+) [RHEA:27966]
Member: 7-carboxy-7-deazaguanine synthase (EC 4.3.99.3). Genes: queE (PP2015_1353, A0A0S2K0M6)
  6-carboxy-5,6,7,8-tetrahydropterin + H(+) = 7-carboxy-7-carbaguanine + NH4(+) [RHEA:27974]
Member: 7-cyano-7-deazaguanine synthase (EC 6.3.4.20). Genes: queC (PP2015_1352, A0A0S2K1B3)
  7-carboxy-7-carbaguanine + NH4(+) + 2 ATP = 7-cyano-7-carbaguanine + 2 AMP + 2 diphosphate + 2 H(+) [RHEA:27982]
